Pyridoxal 5'-phosphate biosynthesis in Actinocatenispora comari

Class: Cofactor biosynthesis. Proteins placed by automatic annotation (unreviewed entries).

Member: pyridoxal 5'-phosphate synthase (glutamine hydrolyzing) (EC 4.3.3.6). Genes: pdxS (NUM_19380, A0A8J4A848)
  aldehydo-D-ribose 5-phosphate + D-glyceraldehyde 3-phosphate + L-glutamine = pyridoxal 5'-phosphate + L-glutamate + phosphate + 3 H2O + H(+) [RHEA:31507]
Member: pyridoxal 5'-phosphate synthase (glutamine hydrolyzing) (EC 4.3.3.6); glutaminase (EC 3.5.1.2). Genes: pdxT (NUM_19390, A0A8J4A9H9)
  aldehydo-D-ribose 5-phosphate + D-glyceraldehyde 3-phosphate + L-glutamine = pyridoxal 5'-phosphate + L-glutamate + phosphate + 3 H2O + H(+) [RHEA:31507]
  L-glutamine + H2O = L-glutamate + NH4(+) [RHEA:15889]
